Starch biosynthesis in Rhododendron williamsianum

Class: Glycan biosynthesis. Proteins placed by automatic annotation (unreviewed entries).

Member: glucose-1-phosphate adenylyltransferase (EC 2.7.7.27). Genes: C3L33_10122 (A0A6A4LJY1)
  alpha-D-glucose 1-phosphate + ATP + H(+) = ADP-alpha-D-glucose + diphosphate [RHEA:12120]
Member: starch synthase (EC 2.4.1.21). Genes: C3L33_18560 (A0A6A4KVB3), C3L33_06091 (A0A6A4LVE8), C3L33_06424 (A0A6A4LZ36), C3L33_05225 (A0A6A4M384), C3L33_01513 (A0A6A4M995)
  [(1->4)-alpha-D-glucosyl](n) + ADP-alpha-D-glucose = [(1->4)-alpha-D-glucosyl](n+1) + ADP + H(+) [RHEA:18189]
Other members. Genes: C3L33_16182 (A0A6A4L342), C3L33_11568 (A0A6A4LJC2), C3L33_11247 (A0A6A4LKI6), C3L33_03360 (A0A6A4LZX4), C3L33_03401 (A0A6A4M8J6)
